A KEGG organism pathway
Organism: Mycoplasmopsis felis (Prokaryotes > Bacteria > Mycoplasmatota > Mycoplasmopsis)
The steps and any description are KEGG's general ones. This genome's genes are matched to them by orthology.

[Genes]
- pcrA (JPM2_4080): DNA helicase [K03657; EC 5.6.2.4]
- JPM2_2110: hypothetical protein [K03111]
- JPM2_4060: DNA-directed DNA polymerase [K02337; EC 2.7.7.7]
- polC (JPM2_3130): DNA polymerase III PolC-type [K03763; EC 2.7.7.7]
- dnaN (JPM2_0010): DNA polymerase III subunit beta [K02338; EC 2.7.7.7]
- JPM2_5760: hypothetical protein [K02343; EC 2.7.7.7]
- JPM2_4170: hypothetical protein [K02340; EC 2.7.7.7]
- JPM2_5720: DNA polymerase III subunit delta' [K02341; EC 2.7.7.7]
- ligA (JPM2_0670): DNA ligase [K01972; EC 6.5.1.2]
- dam (JPM2_7070): site-specific DNA-methyltransferase (adenine-specific) [K06223; EC 2.1.1.72]

The pathway described above: Mismatch repair - Mycoplasmopsis felis
KEGG pathway mfel03430
Class: Genetic Information Processing > Replication and repair

DNA mismatch repair (MMR) is a highly conserved biological pathway that plays a key role in maintaining genomic stability. MMR corrects DNA mismatches generated during DNA replication, thereby preventing mutations from becoming permanent in dividing cells. MMR also suppresses homologous recombination and was recently shown to play a role in DNA damage signaling. Defects in MMR are associated with genome-wide instability, predisposition to certain types of cancer including HNPCC, resistance to certain chemotherapeutic agents, and abnormalities in meiosis and sterility in mammalian systems. The Escherichia coli MMR pathway has been extensively studied and is well characterized. In E. coli, the mismatch-activated MutS-MutL-ATP complex licenses MutH to incise the nearest unmethylated GATC sequence. UvrD and an exonuclease generate a gap. This gap is filled by pol III and DNA ligase. The GATC sites are then methylated by Dam. Several human MMR proteins have been identified based on their homology to E. coli MMR proteins. These include human homologs of MutS and MutL. Although E. coli MutS and MutL proteins are homodimers, human MutS and MutL homologs are heterodimers. The role of hemimethylated dGATC sites as a signal for strand discrimination is not conserved from E. coli to human. Human MMR is presumed to be nick-directed in vivo, and is thought to discriminate daughter and template strands using a strand-specific nick.
